Organism: Bordetella flabilis. Proteins placed by automatic annotation (unreviewed entries).

Sub-pathway: 5-phospho-alpha-D-ribose 1-diphosphate from D-ribose 5-phosphate (route I)
Step 1 of 1: ribose-phosphate diphosphokinase (EC 2.7.6.1). Genes: prs (BAU07_02790, A0A193G9N1)
  D-ribose 5-phosphate + ATP = 5-phospho-alpha-D-ribose 1-diphosphate + AMP + H(+) [RHEA:15609]

Sub-pathway: 5-phospho-alpha-D-ribose 1-diphosphate from D-ribose 5-phosphate (route II)
Step 3 of 3: ribose 1,5-bisphosphate phosphokinase (EC 2.7.4.23). Genes: phnN (BAU07_21410, A0A193GHN6)
  alpha-D-ribose 1,5-bisphosphate + ATP = 5-phospho-alpha-D-ribose 1-diphosphate + ADP [RHEA:20109]

Pathway: 5-phospho-alpha-D-ribose 1-diphosphate biosynthesis (metabolic intermediate biosynthesis) in Bordetella flabilis.
